Organism: Xanthomonas campestris pv. campestris ATCC 33913, genome GCF_000007145.1 (Gammaproteobacteria); 6 of 8 orthologous groups of one pathway present.

- PdxB, 4-phosphoerythronate dehydrogenase (COG1052; EC 1.1.1.290): XCC_RS13250 (WP_011037680.1, 352 aa)
- dxs, Deoxyxylulose-5-phosphate synthase (COG1154; EC 2.2.1.7): XCC_RS12660 (WP_011037575.1, 638 aa)
- pdxA, 4-hydroxy-L-threonine phosphate dehydrogenase PdxA (COG1995; EC 1.1.1.262): XCC_RS04110 (WP_011036028.1, 322 aa)
- pdxJ, Pyridoxine 5'-phosphate synthase PdxJ (COG0854; EC 2.6.99.2): XCC_RS00060 (WP_011035270.1, 256 aa)
- pdxK, Pyridoxal/pyridoxine/pyridoxamine kinase (COG2240; EC 2.7.1.35): XCC_RS07695 (WP_011036662.1, 302 aa)
- pdxH, Pyridoxine/pyridoxamine 5'-phosphate oxidase (COG0259; EC 1.4.3.5): XCC_RS14710 (WP_011037965.1, 199 aa)
Not found in this genome: SNZ1 (COG0214), SNZ2 (COG0311)

Pathway or system: Pyridoxal phosphate biosynthesis.
